Organism: Oceanobacillus sojae. Proteins placed by automatic annotation (unreviewed entries).

Sub-pathway: L-cysteine from L-serine
Step 1 of 2: serine O-acetyltransferase (EC 2.3.1.30). Genes: OSO01_33850 (A0A511ZMH0)
  L-serine + acetyl-CoA = O-acetyl-L-serine + CoA [RHEA:24560]
Step 2 of 2: cysteine synthase (EC 2.5.1.47). Genes: cysK_1 (OSO01_22080, A0A511ZJ51), cysK_2 (OSO01_40460, A0A511ZPG5)
  O-acetyl-L-serine + hydrogen sulfide = L-cysteine + acetate [RHEA:14829]

Pathway: L-cysteine biosynthesis (amino-acid biosynthesis) in Oceanobacillus sojae.
